Pathway: Flagellar assembly - Segatella bryantii
KEGG pathway pby02040
Organism: Segatella bryantii (Prokaryotes > Bacteria > Bacteroidota > Segatella)
Projected from a reference pathway through KEGG orthologs, so not all of it need apply to this organism.
Only part of this genome's gene assignments is listed here.
Class: Cellular Processes > Cell motility

## Genes
  L6471_07660: RNA polymerase sigma factor RpoD/SigA [K03086]
  rpoN (L6471_04340): RNA polymerase sigma-54 factor [K03092]
